Protein lipoylation via endogenous pathway in Martelella radicis

Class: Protein modification. Proteins placed by automatic annotation (unreviewed entries).

Sub-pathway: protein N(6)-(lipoyl)lysine from octanoyl-[acyl-carrier-protein]
Step 1 of 2: lipoyl(octanoyl) transferase (EC 2.3.1.181). Genes: lipB (GGR30_000301, A0A7W6KFS3)
  octanoyl-[ACP] + L-lysyl-[protein] = N(6)-octanoyl-L-lysyl-[protein] + holo-[ACP] + H(+) [RHEA:17665]
Step 2 of 2: lipoyl synthase (EC 2.8.1.8). Genes: lipA (GGR30_000346, A0A7W6KFV4)
  [[Fe-S] cluster scaffold protein carrying a second [4Fe-4S](2+) cluster] + N(6)-octanoyl-L-lysyl-[protein] + 2 oxidized [2Fe-2S]-[ferredoxin] + 2 S-adenosyl-L-methionine + 4 H(+) = [[Fe-S] cluster scaffold protein] + N(6)-[(R)-dihydrolipoyl]-L-lysyl-[protein] + 4 Fe(3+) + 2 hydrogen sulfide + 2 5'-deoxyadenosine + 2 L-methionine + 2 reduced [2Fe-2S]-[ferredoxin] [RHEA:16585]
